di-myo-inositol phosphate biosynthesis in Minicystis rosea
Subsystem of Minicystis-rosea (paromita98/RECONSTRUCTION-OF-GENOME-SCALE-METABOLIC-MODEL), a genome-scale metabolic model of Minicystis rosea. It holds 4 reactions and 2 genes.

1. 1D-myo-inositol-3-phosphate lyase (isomerizing), EC 5.5.1.4
   D-glucose-6-phosphate <-> Inositol 3-phosphate  (cytosol)
   Genes: NZ_CP016211_1_11679143_11680312 or NZ_CP016211_1_931383_930208

2. 1D-myo-inositol-3-phosphate lyase (isomerizing), EC 5.5.1.4
   6-O-phosphonato-alpha-D-glucopyranose <-> Inositol 3-phosphate  (cytosol)
   Genes: NZ_CP016211_1_11679143_11680312 or NZ_CP016211_1_931383_930208

3. 1D-myo-inositol-3-phosphate lyase (isomerizing), EC 5.5.1.4
   beta-D-Glucose 6-phosphate <-> Inositol 3-phosphate  (cytosol)
   Genes: NZ_CP016211_1_11679143_11680312 or NZ_CP016211_1_931383_930208

4. myo-Inositol Synthesis, EC 5.5.1.4
   H2O + D-glucose-6-phosphate -> Phosphate + L-Inositol  (cytosol)
   Genes: NZ_CP016211_1_11679143_11680312 or NZ_CP016211_1_931383_930208

Genes: NZ_CP016211_1_11679143_11680312, NZ_CP016211_1_931383_930208